DNA replication - Anopheles darlingi (American malaria mosquito)
KEGG pathway adar03030
Organism: Anopheles darlingi (American malaria mosquito) (Eukaryotes > Animals > Insects > Diptera)
Derived from the reference map by orthology, which does not show that the pathway is active here.
Only part of this genome's gene assignments is listed here.
Class: Genetic Information Processing > Replication and repair

Genes
  Mcm5 (125947921): DNA replication licensing factor MCM5 [K02209; EC 5.6.2.3]
  Mcm7 (125953295): DNA replication licensing factor MCM7 [K02210; EC 5.6.2.3]
  dpa (125957448): DNA replication licensing factor MCM4 [K02212; EC 5.6.2.3]
  DNApol-alpha180 (125948117): DNA polymerase alpha subunit A [K02320; EC 2.7.7.7]
  DNApol-alpha73 (125947923): DNA polymerase alpha subunit B [K02321]
  DNApol-epsilon255 (125948510): DNA polymerase epsilon subunit 1 [K02324; EC 2.7.7.7]
  DNApol-epsilon58 (125948567): DNA polymerase epsilon subunit 2 [K02325; EC 2.7.7.7]
  Chrac-14 (125955219): DNA polymerase epsilon subunit 3 [K02326; EC 2.7.7.7]
  PolD1 (125955897): DNA polymerase delta subunit 1 [K02327; EC 2.7.7.7]
  PolD2 (125952565): DNA polymerase delta subunit 2 [K02328]
  Mcm2 (125950020): DNA replication licensing factor MCM2 [K02540; EC 5.6.2.3]
  Mcm3 (125959759): DNA replication licensing factor MCM3 [K02541; EC 5.6.2.3]
  Mcm6 (125949191): DNA replication licensing factor MCM6 [K02542; EC 5.6.2.3]
  DNApol-alpha50 (125956560): DNA primase small subunit [K02684; EC 2.7.7.102]
  mtSSB (125949781): single-strand DNA-binding protein [K03111]
  rnh1 (125959740): ribonuclease HI [K03469; EC 3.1.26.4]
  PolE4 (125953266): DNA polymerase epsilon subunit 4 [K03506; EC 2.7.7.7]
  Fen1 (125953345): flap endonuclease-1 [K04799; EC 3.1.-.-]
  PCNA (125949197): proliferating cell nuclear antigen [K04802]
  RpA-70 (125949298): replication factor A1 [K07466]
  RPA3 (125952033): replication factor A3 [K10740]
  Dna2 (125954546): DNA replication ATP-dependent helicase/nuclease Dna2 [K10742; EC 5.6.2.3, 3.1.-.-]
  125952381: ribonuclease H2 subunit A [K10743; EC 3.1.26.4]
  125950447: ribonuclease H2 subunit B [K10744]
  DNAlig1 (125952134): DNA ligase 1 [K10747; EC 6.5.1.1, 6.5.1.6, 6.5.1.7]
  Gnf1 (125959941): replication factor C subunit 1 [K10754]
